# RNA processing > mRNA silencing > transacting siRNA pathway > DRB4-DRB7.1 dsRNA-binding regulator complex > component DRB4

Organism: Davidia involucrata
Source: MapMan bin assignment (PLAZA 5.0)

Genes assigned to this bin (2):
- Dinv05571
- Dinv25107

Identifier: 16.9.1.4.1
Parent bin: RNA processing > mRNA silencing > transacting siRNA pathway > DRB4-DRB7.1 dsRNA-binding regulator complex
